# Cytoskeleton organisation > actin and tubulin folding > Prefoldin co-chaperone complex > component PFD4

Organism: Prasinoderma coloniale
Source: MapMan bin assignment (PLAZA 5.0)

Genes assigned to this bin (1):
- PRCOL_00003582

Identifier: 20.3.2.4
Parent bin: Cytoskeleton organisation > actin and tubulin folding > Prefoldin co-chaperone complex
